Propanoate degradation in Thiomicrospira aerophila AL3

Class: Organic acid metabolism. Proteins placed by automatic annotation (unreviewed entries).

Member: aconitate hydratase (EC 4.2.1.3); 2-methylisocitrate dehydratase (EC 4.2.1.99). Genes: THIAE_05675 (W0DVQ0)
  citrate = D-threo-isocitrate [RHEA:10336]
  (2S,3R)-3-hydroxybutane-1,2,3-tricarboxylate = 2-methyl-cis-aconitate + H2O [RHEA:17941]
